# Vesicle trafficking > Golgi-ER retrograde trafficking > Coat protein I (COPI) coatomer machinery > coat protein complex > subunit alpha

Organism: Musa acuminata
Source: MapMan bin assignment (PLAZA 5.0)

Genes assigned to this bin (5):
Ma04_g24120, Ma04_g33520, Ma05_g13390, Ma05_g15280, Ma07_g07040

Identifier: 22.2.1.1.1
Parent bin: Vesicle trafficking > Golgi-ER retrograde trafficking > Coat protein I (COPI) coatomer machinery > coat protein complex
